L-lysine biosynthesis via AAA pathway in Olleya namhaensis

Class: Amino-acid biosynthesis. Proteins placed by automatic annotation (unreviewed entries).

Sub-pathway: L-lysine from L-alpha-aminoadipate (fungal route)
Step 3 of 3: saccharopine dehydrogenase (NAD(+), L-lysine-forming) (EC 1.5.1.7). Genes: SAMN05443431_108127 (A0A1I3RTK0)
  L-saccharopine + NAD(+) + H2O = L-lysine + 2-oxoglutarate + NADH + H(+) [RHEA:12440]
